Protein lipoylation via endogenous pathway in Neomesorhizobium albiziae

Class: Protein modification. Proteins placed by automatic annotation (unreviewed entries).

Sub-pathway: protein N(6)-(lipoyl)lysine from octanoyl-[acyl-carrier-protein]
Step 1 of 2: lipoyl(octanoyl) transferase (EC 2.3.1.181). Genes: lipB (SAMN04488498_105110, A0A1I3YQY0)
  octanoyl-[ACP] + L-lysyl-[protein] = N(6)-octanoyl-L-lysyl-[protein] + holo-[ACP] + H(+) [RHEA:17665]
Step 2 of 2: lipoyl synthase (EC 2.8.1.8). Genes: lipA (SAMN04488498_11129, A0A1I4BR49)
  [[Fe-S] cluster scaffold protein carrying a second [4Fe-4S](2+) cluster] + N(6)-octanoyl-L-lysyl-[protein] + 2 oxidized [2Fe-2S]-[ferredoxin] + 2 S-adenosyl-L-methionine + 4 H(+) = [[Fe-S] cluster scaffold protein] + N(6)-[(R)-dihydrolipoyl]-L-lysyl-[protein] + 4 Fe(3+) + 2 hydrogen sulfide + 2 5'-deoxyadenosine + 2 L-methionine + 2 reduced [2Fe-2S]-[ferredoxin] [RHEA:16585]
